Nemania serpens AZ0576 v1.0 (NsAZ0576_1)

Carbohydrate-active enzymes of this genome, by CAZy family (JGI protein ids).
Taxonomy ID: 109381
Lineage: cellular organisms; Eukaryota; Opisthokonta; Fungi; Dikarya; Ascomycota; saccharomyceta; Pezizomycotina; leotiomyceta; sordariomyceta; Sordariomycetes; Xylariomycetidae; Xylariales; Xylariaceae; Nemania
PMID: 34797921
Glycoside Hydrolases (GH) in 249 proteins; GlycosylTransferases (GT) in 84 proteins; Polysaccharide Lyases (PL) in 16 proteins; Carbohydrate Esterases (CE) in 26 proteins; Auxiliary Activitys (AA) in 89 proteins; Carbohydrate-Binding Modules (CBM) in 69 proteins

GH1 (1): 332282
GH2 (10): 325608; 312325; 258762; 13441; 15028; 101419; 55267; 324382; 307076; 302304
GH3 (14): 324564; 76767; 346859; 305733; 168680; 329440; 305622; 285364; 284335; 327416; 346594; 346732; 334113; 301062
GH5 (14): 333762; 294434; 288956; 245257; 329434; 242266; 338909; 301162; 341100; 338851; 322651; 255143; 211909; 342928
GH6 (1): 334335
GH7 (4): 339347; 273839; 343574; 209761
GH7+CBM1 (1): 342930
GH10 (1): 320856
GH10+CBM1 (1): 48324
GH11 (2): 324490; 339322
GH11+CBM1 (1): 345571
GH12 (3): 76049; 325049; 285972
GH13 (1): 206545
GH13+GH133 (1): 319628
GH15 (1): 287871
GH15+CBM20 (2): 346013; 289667
GH16 (14): 218132; 282906; 88535; 131427; 277303; 282892; 305596; 337829; 337048; 336842; 303098; 292856; 158747; 324771
GH16+CBM1 (1): 333203
GH17 (7): 266125; 294260; 345914; 336120; 306367; 310514; 156032
GH18 (13): 293530; 333297; 17145; 336757; 315860; 346311; 338416; 298110; 323168; 333007; 295289; 316848; 342934
GH18+CBM1 (2): 154919; 319737
GH20 (2): 80391; 310216
GH25 (1): 37923
GH27 (1): 339541
GH28 (6): 44107; 338030; 340549; 335290; 224218; 320794
GH29 (1): 31194
GH30 (4): 296426; 298400; 276115; 343708
GH31 (5): 177330; 147953; 266619; 301061; 315240
GH32 (1): 332820
GH35 (2): 291887; 321455
GH36 (2): 328762; 45037
GH37 (2): 322124; 330876
GH38 (1): 1330
GH43 (7): 320151; 320510; 336868; 345636; 332466; 319036; 343853
GH43+CBM35 (2): 335852; 313096
GH43+CBM91 (2): 189044; 140454
GH43+CBMnc (3): 346710; 311757; 345255
GH43+GH43 (1): 332815
GH45 (1): 179045
GH47 (7): 285399; 167924; 285647; 330589; 317375; 329409; 257965
GH51 (1): 337236
GH53 (1): 287779
GH54+CBM42 (2): 267909; 215427
GH55 (7): 302368; 328947; 183222; 101960; 309844; 332964; 333710
GH62 (1): 317139
GH63 (1): 303008
GH64 (5): 297963; 28542; 337451; 339047; 332019
GH67 (1): 53806
GH71 (2): 302591; 343863
GH71+CBM24+CBM24 (1): 289910
GH72 (3): 115103; 304135; 268380
GH72+CBM43 (2): 51371; 301493
GH74+CBM1 (1): 327971
GH75 (1): 37008
GH76 (10): 7136; 302001; 45101; 312317; 310352; 310592; 138533; 324767; 190885; 302614
GH78 (2): 125704; 343054
GH79 (2): 343523; 148432
GH81 (1): 341045
GH81+CBM92 (1): 314534
GH89 (1): 294050
GH92 (7): 310533; 319437; 334397; 223400; 197516; 338677; 296003
GH93 (2): 74719; 53759
GH94 (1): 336984
GH95 (2): 345585; 161650
GH105 (3): 218277; 343679; 235718
GH115 (2): 345579; 309367
GH125 (3): 315261; 306244; 303720
GH127 (1): 344173
GH128 (4): 337116; 298201; 77999; 342280
GH131 (1): 67888
GH131+CBM1 (1): 277183
GH132 (2): 282483; 301835
GH142 (1): 77223
GH146 (2): 338023; 275891
GH152 (1): 332897
GH154 (1): 58520
GH184 (1): 337674
GH195 (1): 243127
GHnc (6): 298681; 225262; 100984; 283483; 310716; 299608
GT1 (6): 331783; 14278; 302384; 300198; 299379; 333279
GT2 (10): 290333; 293237; 287961; 293909; 45220; 70549; 22194; 284577; 292288; 290328
GT3 (1): 309214
GT4 (3): 341736; 289040; 145737
GT8 (3): 286964; 207918; 301900
GT15 (6): 301627; 284836; 336319; 254112; 227565; 57267
GT17 (1): 287689
GT20 (3): 326520; 298216; 311775
GT21 (1): 314318
GT22 (4): 286543; 291553; 221070; 289484
GT24 (1): 279653
GT31 (1): 247438
GT32 (3): 332929; 290436; 297553
GT33 (1): 276577
GT34 (2): 158760; 288926
GT35 (1): 317991
GT39 (3): 225930; 283392; 291812
GT41 (1): 336643
GT48 (1): 327662
GT50 (1): 191230
GT57 (2): 290966; 320868
GT58 (1): 234446
GT59 (1): 233436
GT62 (3): 100889; 284544; 282348
GT66 (1): 237500
GT69 (1): 255062
GT71 (1): 306891
GT76 (1): 294184
GT90 (5): 285637; 295433; 294895; 298263; 311835
GT139 (1): 174694
GTnc (14): 289397; 335087; 295665; 308830; 339828; 286353; 342076; 284926; 218142; 307030; 297557; 335904; 346359; 109271
PL1 (5): 340979; 63670; 202952; 337973; 344562
PL3 (2): 342496; 342498
PL4 (3): 340466; 299844; 189551
PL7 (2): 290302; 315124
PL9 (1): 342898
PL20 (1): 288231
PL26 (1): 154713
PL42 (1): 192376
CE1 (5): 25565; 292156; 345812; 79182; 323844
CE1+CBM1 (1): 328444
CE3 (1): 328688
CE4 (2): 325802; 293236
CE5 (2): 120395; 341407
CE5+CBM1 (1): 326308
CE8 (2): 343564; 44100
CE9 (1): 168740
CE12 (4): 14758; 126990; 331903; 99791
CE15 (2): 340245; 149654
CE16 (2): 112028; 343424
CEnc (2): 340778; 195785
AA1 (10): 291407; 318350; 122864; 341425; 306340; 343422; 122108; 328233; 7917; 345392
AA2 (3): 342563; 251992; 329779
AA3 (28): 331404; 289680; 300824; 120588; 251674; 310646; 340194; 322106; 170287; 338172; 23132; 8196; 341478; 332290; 23115; 295935; 320219; 297110; 300095; 178611; 312347; 346531; 126114; 337465; 310955; 342231; 284073; 309064
AA4 (2): 105044; 296296
AA5 (2): 157336; 330233
AA6 (1): 155113
AA7 (2): 343494; 335056
AA8 (3): 327844; 337568; 206509
AA8+AA3 (1): 338849
AA8+AA3+CBM1 (1): 166427
AA9 (22): 342492; 339363; 326613; 321962; 340251; 336859; 342361; 340990; 345030; 280923; 327802; 321377; 328491; 324806; 111778; 327032; 336783; 325547; 331808; 147087; 343186; 338393
AA9+CBM1 (2): 208631; 139724
AA9+CBM18 (1): 299248
AA11 (3): 56477; 326666; 328855
AA12 (3): 78265; 335003; 295012
AA14 (1): 312517
AA16 (2): 340525; 325161
CBM1 (1): 328554
CBM1+GH43+CBM91 (1): 322666
CBM1+GH5 (2): 339166; 288998
CBM1+GH6 (1): 335965
CBM13 (1): 310453
CBM18+CBM18+CBM18 (1): 295458
CBM18+CBM18+GH18 (2): 319139; 336589
CBM18+CE4+CBM18 (1): 87035
CBM18+GH16 (1): 47048
CBM18+GH18 (1): 330179
CBM21 (1): 211309
CBM35+GH26 (1): 301363
CBM48 (2): 56823; 284055
CBM48+GH13 (1): 290008
CBM50 (3): 316781; 211205; 326369
CBM50+CBM18+GH18+CBM18+CBM18 (1): 61306
CBM50+CBM50 (4): 333134; 303312; 300245; 283151
CBM50+CBM50+CBM18+GH18 (3): 337803; 303298; 202842
CBM50+CBM50+CBM50+CBM50 (2): 338703; 336068
CBM50+CBM50+CBM50+CBM50+CBM50 (1): 319141
CBM50+CBM50+CBM50+CBM50+CBM50+CBM50 (1): 337156
CBM52 (1): 317841
CBM63 (1): 340349
CBMnc (1): 323902